One subsystem of Path2Models BMID000000140964, a genome-scale metabolic model of Vitis vinifera: 20 reactions and 47 genes.
The model assigns no subsystems; reactions are grouped by the KEGG pathway of their KEGG reaction, so a group may be only a fragment of its pathway. Arrows are two-way because the pipeline did not curate directions.

1. D-fructose-1,6-bisphosphate D-glyceraldehyde-3-phosphate-lyase (glycerone-phosphate-forming), EC 4.1.2.13
   D-fructofuranose 1,6-bisphosphate(4-) ⇌ D-glyceraldehyde 3-phosphate + glycerone phosphate  (intracellular)
   Genes: LOC100245998 or LOC100262354 or LOC100265177 or LOC100267988 or LOC100852851

2. D-glyceraldehyde 3-phosphate:NADP+ oxidoreductase, EC 1.2.1.9
   H2O + NADP(+) + D-glyceraldehyde 3-phosphate ⇌ 2 H(+) + 3-phospho-D-glycerate + NADPH  (intracellular)
   Genes: LOC100249114 or LOC100260378

3. Sedoheptulose-7-phosphate:D-glyceraldehyde-3-phosphate glycolaldehyde transferase, EC 2.2.1.1
   sedoheptulose 7-phosphate(2-) + D-glyceraldehyde 3-phosphate ⇌ D-xylulose 5-phosphate(2-) + D-ribose 5-phosphate  (intracellular)
   Genes: LOC100248004

4. ATP:D-ribose-5-phosphate diphosphotransferase, EC 2.7.6.1
   H(+) + AMP + 5-phosphoribosyl diphosphate ⇌ ATP + D-ribose 5-phosphate  (intracellular)
   Genes: LOC100244506 or LOC100260851

5. ATP:D-ribose 5-phosphotransferase, EC 2.7.1.15
   H(+) + ADP + D-ribose 5-phosphate ⇌ ATP + beta-D-ribose  (intracellular)
   Genes: LOC100265800

6. D-ribose-5-phosphate aldose-ketose-isomerase, EC 5.3.1.20, 5.3.1.6
   D-ribulose 5-phosphate(2-) ⇌ D-ribose 5-phosphate  (intracellular)
   Genes: LOC100240835 or LOC100247460 or LOC100264080

7. D-Ribose 1,5-phosphomutase, EC 5.4.2.2, 5.4.2.7
   alpha-D-ribose 1-phosphate(2-) ⇌ D-ribose 5-phosphate  (intracellular)
   Genes: LOC100247590 or LOC100266376

8. D-Ribulose-5-phosphate 3-epimerase, EC 5.1.3.1
   D-xylulose 5-phosphate(2-) ⇌ D-ribulose 5-phosphate(2-)  (intracellular)
   Genes: LOC100242409 or LOC100267206

9. 6-phospho-D-gluconate:NADP+ 2-oxidoreductase (decarboxylating), EC 1.1.1.-, 1.1.1.44
   CO(2) + D-ribulose 5-phosphate(2-) + NADPH ⇌ 6-phosphonatooxy-D-gluconate + NADP(+)  (intracellular)
   Genes: LOC100241717 or LOC100246134

10. 6-Phospho-D-glucono-1,5-lactone lactonohydrolase, EC 3.1.1.31
   H2O + 6-O-phosphono-D-glucono-1,5-lactone ⇌ H(+) + 6-phosphonatooxy-D-gluconate  (intracellular)
   Genes: LOC100245849 or LOC100248620

11. ATP:D-Gluconate 6-phosphotransferase, EC 2.7.1.12
   H(+) + 6-phosphonatooxy-D-gluconate + ADP ⇌ ATP + D-gluconate  (intracellular)
   Genes: LOC100264923

12. D-glucose-6-phosphate:NADP+ 1-oxidoreductase, EC 1.1.1.49
   H(+) + 6-O-phosphono-D-glucono-1,5-lactone + NADPH ⇌ NADP(+) + beta-D-glucose 6-phosphate(2-)  (intracellular)
   Genes: LOC100254253 or LOC100254628 or LOC100264918 or LOC100266583 or LOC100267681

13. alpha-D-Glucose 6-phosphate ketol-isomerase, EC 5.1.3.15, 5.3.1.9
   alpha-D-glucose 6-phosphate(2-) ⇌ beta-D-glucose 6-phosphate(2-)  (intracellular)
   Genes: LOC100252335 or LOC100262681 or LOC100243178 or LOC100248350 or LOC100259893 or LOC100266308 or LOC100266694

14. D-Fructose 6-phosphate:D-glyceraldehyde-3-phosphate glycolaldehyde transferase, EC 2.2.1.1
   D-xylulose 5-phosphate(2-) + D-erythrose 4-phosphate(2-) ⇌ D-glyceraldehyde 3-phosphate + beta-D-fructofuranose 6-phosphate(2-)  (intracellular)
   Genes: LOC100248004

15. sedoheptulose-7-phosphate:D-glyceraldehyde-3-phosphate glyceronetransferase, EC 2.2.1.2
   D-erythrose 4-phosphate(2-) + beta-D-fructofuranose 6-phosphate(2-) ⇌ sedoheptulose 7-phosphate(2-) + D-glyceraldehyde 3-phosphate  (intracellular)
   Genes: LOC100247241 or LOC100257422

16. ATP:D-fructose-6-phosphate 1-phosphotransferase, EC 2.7.1.11
   H(+) + D-fructofuranose 1,6-bisphosphate(4-) + ADP ⇌ ATP + beta-D-fructofuranose 6-phosphate(2-)  (intracellular)
   Genes: LOC100242301 or LOC100242517 or LOC100243946 or LOC100853702 or LOC100245746 or LOC100251605 or LOC100853702 or LOC100240924 or 100247107 or LOC100247753 or LOC100264087

17. D-Fructose-1,6-bisphosphate 1-phosphohydrolase, EC 3.1.3.11
   H2O + D-fructofuranose 1,6-bisphosphate(4-) ⇌ beta-D-fructofuranose 6-phosphate(2-) + phosphate  (intracellular)
   Genes: LOC100240924 or 100247107 or LOC100247753 or LOC100264087 or LOC100242301 or LOC100242517 or LOC100243946 or LOC100853702 or LOC100245746 or LOC100251605 or LOC100853702

18. alpha-D-Glucose 6-phosphate ketol-isomerase, EC 5.3.1.9
   beta-D-fructofuranose 6-phosphate(2-) ⇌ alpha-D-glucose 6-phosphate(2-)  (intracellular)
   Genes: LOC100252335 or LOC100262681

19. ADP:D-fructose-6-phosphate 1-phosphotransferase, EC 2.7.1.146
   H(+) + AMP + D-fructofuranose 1,6-bisphosphate(4-) ⇌ ADP + beta-D-fructofuranose 6-phosphate(2-)  (intracellular)
   Genes: LOC100240924 or LOC100242301 or LOC100242517 or LOC100243946 or LOC100853702 or LOC100245746 or 100247107 or LOC100247753 or LOC100251605 or LOC100264087 or LOC100853702

20. R02750, EC 2.7.1.15
   H(+) + 2-deoxy-D-ribofuranose 5-phosphate(2-) + ADP ⇌ ATP + Deoxyribose  (intracellular)
   Genes: LOC100265800

Genes: LOC100245998, LOC100262354, LOC100265177, LOC100267988, LOC100852851, LOC100242301, LOC100242517, LOC100243946, LOC100853702, LOC100245746, LOC100251605, LOC100240924, 100247107, LOC100247753, LOC100264087, LOC100252335, LOC100262681, LOC100243178, LOC100248350, LOC100259893, LOC100266308, LOC100266694, LOC100249114, LOC100260378, LOC100265800, LOC100244506, LOC100260851, LOC100248004, LOC100240835, LOC100247460, LOC100264080, LOC100242409, LOC100267206, LOC100241717, LOC100246134, LOC100245849, LOC100248620, LOC100254253, LOC100254628, LOC100264918, LOC100266583, LOC100267681, LOC100264923, LOC100247241, LOC100257422, LOC100247590, LOC100266376

Subsystem: Pentose phosphate pathway